A KEGG organism pathway
Organism: Candidatus Campylobacter infans (Prokaryotes > Bacteria > Campylobacterota > Campylobacter)
Projected from a reference pathway through KEGG orthologs, so not all of it need apply to this organism.

[Reaction sequence 1]
(1) Phosphoenolpyruvate + D-Erythrose 4-phosphate => 2-Dehydro-3-deoxy-D-arabino-heptonate 7-phosphate. Phosphoenolpyruvate + D-Erythrose 4-phosphate + H2O <=> 2-Dehydro-3-deoxy-D-arabino-heptonate 7-phosphate + Orthophosphate (R01826, EC 2.5.1.54). Catalysed by 3-deoxy-7-phosphoheptulonate synthase: aroG (CINF_1142).
(2) 2-Dehydro-3-deoxy-D-arabino-heptonate 7-phosphate => 3-Dehydroquinate. 2-Dehydro-3-deoxy-D-arabino-heptonate 7-phosphate <=> 3-Dehydroquinate + Orthophosphate (R03083, EC 4.2.3.4). Catalysed by 3-dehydroquinate synthase: aroB (CINF_0872).
(3) 3-Dehydroquinate <=> 3-Dehydroshikimate. 3-Dehydroquinate <=> 3-Dehydroshikimate + H2O (R03084, EC 4.2.1.10). Catalysed by 3-dehydroquinate dehydratase II: aroD (CINF_1727).
(4) 3-Dehydroshikimate <=> Shikimate. Shikimate + NADP+ <=> 3-Dehydroshikimate + NADPH + H+ (R02413, EC 1.1.1.25). Catalysed by shikimate dehydrogenase: aroE (CINF_0221).
(5) Shikimate => Shikimate 3-phosphate. ATP + Shikimate <=> ADP + Shikimate 3-phosphate (R02412, EC 2.7.1.71). Catalysed by shikimate kinase: aroK (CINF_0485).
(6) Shikimate 3-phosphate <=> 5-O-(1-Carboxyvinyl)-3-phosphoshikimate. Phosphoenolpyruvate + Shikimate 3-phosphate <=> Orthophosphate + 5-O-(1-Carboxyvinyl)-3-phosphoshikimate (R03460, EC 2.5.1.19). Catalysed by 3-phosphoshikimate 1-carboxyvinyltransferase: aroA (CINF_1379).
(7) 5-O-(1-Carboxyvinyl)-3-phosphoshikimate => Chorismate. 5-O-(1-Carboxyvinyl)-3-phosphoshikimate <=> Chorismate + Orthophosphate (R01714, EC 4.2.3.5). Catalysed by chorismate synthase: aroC (CINF_1090).

[Reaction sequence 2]
(1) Chorismate => Anthranilate. Chorismate + Ammonia <=> Anthranilate + Pyruvate + H2O (R00985, EC 4.1.3.27). Catalysed by anthranilate synthase component I: trpE (CINF_0033); anthranilate synthase component II: trpG (CINF_0656); anthranilate synthase/phosphoribosyltransferase: trpD (CINF_0657). Alternatively: Chorismate + L-Glutamine <=> Anthranilate + Pyruvate + L-Glutamate (R00986, EC 4.1.3.27). Catalysed by anthranilate synthase component I: trpE; anthranilate synthase component II: trpG; anthranilate synthase/phosphoribosyltransferase: trpD.
(2) Anthranilate <=> N-(5-Phospho-D-ribosyl)anthranilate. N-(5-Phospho-D-ribosyl)anthranilate + Diphosphate <=> Anthranilate + 5-Phospho-alpha-D-ribose 1-diphosphate (R01073, EC 2.4.2.18). Catalysed by anthranilate synthase/phosphoribosyltransferase: trpD.
(3) N-(5-Phospho-D-ribosyl)anthranilate <=> 1-(2-Carboxyphenylamino)-1-deoxy-D-ribulose 5-phosphate (R03509, EC 5.3.1.24). Catalysed by phosphoribosylanthranilate isomerase: trpF (CINF_0664).
(4) 1-(2-Carboxyphenylamino)-1-deoxy-D-ribulose 5-phosphate <=> Indoleglycerol phosphate. 1-(2-Carboxyphenylamino)-1-deoxy-D-ribulose 5-phosphate <=> Indoleglycerol phosphate + CO2 + H2O (R03508, EC 4.1.1.48). Catalysed by indole-3-glycerol phosphate synthase: trpC (CINF_0787).
(5) Indoleglycerol phosphate <=> L-Tryptophan. L-Serine + Indoleglycerol phosphate <=> L-Tryptophan + D-Glyceraldehyde 3-phosphate + H2O (R02722, EC 4.2.1.20). Catalysed by tryptophan synthase alpha chain: trpA (CINF_1740); tryptophan synthase beta chain: trpB (CINF_1741).

[Reaction sequence 3]
(1) Chorismate <=> Prephenate (R01715, EC 5.4.99.5). Catalysed by chorismate mutase / prephenate dehydratase: pheA (CINF_1483).
(2) Prephenate <=> 3-(4-Hydroxyphenyl)pyruvate. Prephenate + NAD+ <=> 3-(4-Hydroxyphenyl)pyruvate + CO2 + NADH + H+ (R01728, EC 1.3.1.12). Catalysed by prephenate dehydrogenase: tyrA (CINF_0283).
(3) 3-(4-Hydroxyphenyl)pyruvate <=> L-Tyrosine. L-Tyrosine + 2-Oxoglutarate <=> 3-(4-Hydroxyphenyl)pyruvate + L-Glutamate (R00734, EC 2.6.1.1, 2.6.1.9). Catalysed by aspartate aminotransferase: aspB (CINF_0806); histidinol-phosphate aminotransferase: hisC (CINF_1123).

[Further reactions]
  Prephenate => Phenylpyruvate. Prephenate <=> Phenylpyruvate + H2O + CO2 (R01373, EC 4.2.1.51). Catalysed by chorismate mutase / prephenate dehydratase: pheA.
  Phenylpyruvate <=> L-Phenylalanine. L-Phenylalanine + 2-Oxoglutarate <=> Phenylpyruvate + L-Glutamate (R00694, EC 2.6.1.1, 2.6.1.9). Catalysed by aspartate aminotransferase: aspB; histidinol-phosphate aminotransferase: hisC.
  L-Arogenate => L-Phenylalanine. L-Arogenate <=> L-Phenylalanine + H2O + CO2 (R00691, EC 4.2.1.51). Catalysed by chorismate mutase / prephenate dehydratase: pheA.
  Indoleglycerol phosphate <=> Indole. Indoleglycerol phosphate <=> Indole + D-Glyceraldehyde 3-phosphate (R02340, EC 4.2.1.20). Catalysed by tryptophan synthase alpha chain: trpA; tryptophan synthase beta chain: trpB.
  Indole => L-Tryptophan. L-Serine + Indole <=> L-Tryptophan + H2O (R00674, EC 4.2.1.20). Catalysed by tryptophan synthase alpha chain: trpA; tryptophan synthase beta chain: trpB.

Name of this pathway: Phenylalanine, tyrosine and tryptophan biosynthesis - Candidatus Campylobacter infans
KEGG pathway cinf00400
Class: Metabolism > Amino acid metabolism

[Modules complete in this genome]
  Shikimate pathway, phosphoenolpyruvate + erythrose-4P => chorismate (M00022)
  Tryptophan biosynthesis, chorismate => tryptophan (M00023)
